GMP biosynthesis in Bauldia litoralis

Class: Purine metabolism. Proteins placed by automatic annotation (unreviewed entries).

Sub-pathway: GMP from XMP (L-Gln route)
Step 1 of 1: GMP synthase (glutamine-hydrolyzing) (EC 6.3.5.2). Genes: guaA (SAMN02982931_03335, A0A1G6DFV7)
  XMP + L-glutamine + ATP + H2O = GMP + L-glutamate + AMP + diphosphate + 2 H(+) [RHEA:11680]
